# Protein biosynthesis > organelle machinery > mitochondrial ribosome > mitochondrial ribosome-associated proteins > ribosome biogenesis GTPase (SIN2)

Organism: Olea europaea
Source: MapMan bin assignment (PLAZA 5.0)

Genes assigned to this bin (1):
- Oeu008165.1

Identifier: 17.7.1.3.3
Parent bin: Protein biosynthesis > organelle machinery > mitochondrial ribosome > mitochondrial ribosome-associated proteins
